One subsystem of Gut microbiome atlas model msp_0958, a genome-scale metabolic model of unclassified Flavonifractor (metagenomic species pangenome msp_0958): 10 reactions.
The model file names no subsystems; reactions are grouped by the subsystem or pathway that their identifiers have in BiGG, VMH, KEGG or MetaCyc, so a group may be only a fragment of its pathway.

- 2 Cytochrome c3+ + L-Lactate -> Pyruvate + 2 H+ + 2 Cytochrome c2+ in the cytosol. (S)-Lactate:ferricytochrome-c 2-oxidoreductase (EC 1.1.2.3), no gene assigned.
- CoA + Pyruvate -> Acetyl-CoA + Formate in the cytosol. Acetyl-CoA:formate C-acetyltransferase (EC 2.3.1.54), no gene assigned.
- H2O + Acetyl-CoA -> CoA + Acetate + H+ in the cytosol. Acetyl-CoA hydrolase (EC 3.1.2.1), no gene assigned.
- NAD + L-Malate <-> NADH + CO2 + Pyruvate in the cytosol. (S)-Malate:NADP+ oxidoreductase(oxaloacetate-decarboxylating) (EC 1.1.1.38, 1.1.1.39, 1.1.1.40, 4.1.1.3), no gene assigned.
- NADP + L-Malate <-> NADPH + CO2 + Pyruvate in the cytosol. (S)-Malate:NADP+ oxidoreductase(oxaloacetate-decarboxylating) (EC 1.1.1.38, 1.1.1.39, 1.1.1.40, 4.1.1.3), no gene assigned.
- Oxaloacetate + H+ -> CO2 + Pyruvate in the cytosol. Oxaloacetate carboxy-lyase (EC 4.1.1.3), no gene assigned.
- H2O + (R)-S-Lactoylglutathione -> GSH + H+ + D-Lactate in the cytosol. S-(2-Hydroxyacyl)glutathione hydrolase (EC 3.1.2.6), no gene assigned.
- Phosphoenolpyruvate + NDP -> Pyruvate + NTP in the cytosol. NTP:pyruvate O2-phosphotransferase (EC 2.7.1.40), no gene assigned.
- (R)-S-Lactoylglutathione -> GSH + 2-Oxopropanal in the cytosol. (R)-S-Lactoylglutathione methylglyoxal-lyase (isomerizing) (EC 4.4.1.5), no gene assigned.
- NADH + H+ + 2-Oxopropanal -> NAD + D-Lactaldehyde in the cytosol. (R)-Lactaldehyde:NAD+ oxidoreductase (EC 1.1.1.78, 1.1.1.79, 1.1.1.21), no gene assigned.

Subsystem: Pyruvate metabolism